L-histidine degradation into L-glutamate in Emberiza fucata

Class: Amino-acid degradation. Proteins placed by automatic annotation (unreviewed entries).

Sub-pathway: N-formimidoyl-L-glutamate from L-histidine
Step 3 of 3: imidazolonepropionase (EC 3.5.2.7). Genes: Amdhd1 (EMBFUC_R02823, A0A7K4UUC2)
  4-imidazolone-5-propanoate + H2O = N-formimidoyl-L-glutamate [RHEA:23660]

Not placed at a step:
Other members. Genes: Ftcd (EMBFUC_R05622, A0A7K4VK86)
